AGORA2 Shewanella woodyi ATCC 51908: Vitamin B2 metabolism
Organism: Shewanella woodyi ATCC 51908
10 reactions and 13 genes.

reaction | equation | compartment | EC | gene rule | PMID
DB4PS: 3,4-Dihydroxy-2-butanone-4-phosphate synthase | D-ribulose 5-phosphate(2-) => 3,4-dihydroxy-2-butanone 4-phosphate + Formate + proton | cytosol | 4.1.99.12 | (Shewanella_woodyi_ATCC_51908__.RAST.CDS.5033 or Shewanella_woodyi_ATCC_51908__.RAST.CDS.1477) and (Shewanella_woodyi_ATCC_51908__.RAST.CDS.3216 or Shewanella_woodyi_ATCC_51908__.RAST.CDS.1477) | -
RBFSa: riboflavin synthase | 4-(1-D-Ribitylamino)-5-aminouracil + 3,4-dihydroxy-2-butanone 4-phosphate => 6,7-Dimethyl-8-(1-D-ribityl)lumazine + 2 Water + hydrogenphosphate | cytosol | 2.5.1.9 | Shewanella_woodyi_ATCC_51908__.RAST.CDS.1478 | -
RBFSb: riboflavin synthase | 2 6,7-Dimethyl-8-(1-D-ribityl)lumazine => 4-(1-D-Ribitylamino)-5-aminouracil + Riboflavin | cytosol | 2.5.1.9 | Shewanella_woodyi_ATCC_51908__.RAST.CDS.1476 or Shewanella_woodyi_ATCC_51908__.RAST.CDS.2649 | -
RBFK: Riboflavin Kinase | ATP + Riboflavin => ADP + FMN + proton | cytosol | 2.7.1.26 | Shewanella_woodyi_ATCC_51908__.RAST.CDS.1379 and Shewanella_woodyi_ATCC_51908__.RAST.CDS.1379 | -
FMNAT: FMN Adenylyltransferase | ATP + FMN + proton => Flavin adenine dinucleotide oxidized + Diphosphate | cytosol | 2.7.7.2 | Shewanella_woodyi_ATCC_51908__.RAST.CDS.1379 and Shewanella_woodyi_ATCC_51908__.RAST.CDS.1379 | -
GTPCII: GTP cyclohydrolase II | GTP + 3 Water => 2,5-Diamino-6-hydroxy-4-(5-phosphoribosylamino)-pyrimidine + Formate + 2 proton + Diphosphate | cytosol | 3.5.4.25 | Shewanella_woodyi_ATCC_51908__.RAST.CDS.3216 or Shewanella_woodyi_ATCC_51908__.RAST.CDS.1477 | -
DHPPDA: diaminohydroxyphosphoribosylaminopyrimidine deaminase | 2,5-Diamino-6-hydroxy-4-(5-phosphoribosylamino)-pyrimidine + Water + proton => 5-Amino-6-(5-phosphoribosylamino)uracil + Ammonium | cytosol | 3.5.4.26 | Shewanella_woodyi_ATCC_51908__.RAST.CDS.1475 and Shewanella_woodyi_ATCC_51908__.RAST.CDS.1475 | -
APRAUR: 5-amino-6-(5-phosphoribosylamino)uracil reductase | 5-Amino-6-(5-phosphoribosylamino)uracil + proton + Nicotinamide adenine dinucleotide phosphate - reduced => 5-Amino-6-(5-phosphoribitylamino)uracil + Nicotinamide adenine dinucleotide phosphate | cytosol | 1.1.1.193 | Shewanella_woodyi_ATCC_51908__.RAST.CDS.1475 | -
GTPDPK: GTP diphosphokinase | ATP + GTP => AMP + Guanosine 3-diphosphate 5-triphosphate + proton | cytosol | 2.7.6.5 | Shewanella_woodyi_ATCC_51908__.RAST.CDS.3540 or Shewanella_woodyi_ATCC_51908__.RAST.CDS.4840 | -
NTD5_a: 5-Nucleotidase (dTMP) | Water + NMN => hydrogenphosphate + N-Ribosylnicotinamide | cytosol | 3.1.3.35, 3.1.3.5, 3.1.3.89 | Shewanella_woodyi_ATCC_51908__.RAST.CDS.2074 or Shewanella_woodyi_ATCC_51908__.RAST.CDS.2075 or Shewanella_woodyi_ATCC_51908__.RAST.CDS.1645 | -